geraniol and geranial biosynthesis

Organism: Cucumis melo
Source: MuskmelonCyc enzyme list, placed on PMN pathways by enzyme name (computationally predicted pathway/genome database)

Steps:
1. geranyl diphosphate + H2O => geraniol + diphosphate (EC 4.2.3.-; RXN-8618)
   no enzyme is linked to this step in the database
2. NADP+ + geraniol => H+ + NADPH + geranial (EC 1.1.1.183; GERANIOL-DEHYDROGENASE-RXN)
   enzyme: geraniol dehydrogenase, encoded by MELO3C005809.2, MELO3C026553.2
3. geranial <=> neral (RXN-9193; spontaneous)

Genes (2): MELO3C005809.2, MELO3C026553.2

Identifier: PWY-5829
Synonyms: citral biosynthesis
Pathway class: Monoterpenoid Biosynthesis
Linked pathways: geraniol -> geranyl acetate biosynthesis; geranyl diphosphate -> geranyl diphosphate biosynthesis
Expected taxonomic range: Viridiplantae
Expected taxonomic range: Viridiplantae
References: PMID 17683737, 15184006, 15680986, 20438135, 12481088, 17187833, 17230350, 14657409, 15680985, 16150417, 17592476

Summary (from the reference record of this pathway):
Natural essential oils contain monoterpenes as one of their major constituents. The oil accumulates in glands found in leaves, petals and trichomes, and geraniol is an acyclic monoterpene alcohol that is found in the essential oils of Cymbopogon citratus lemon grass [PMID 17230350], Zingiber officinale ginger [PMID 11743782] and Ocimum basilicum basil [PMID 14657409]. It is also emitted from flowers of many plant species with an intense rose scent. In the camphor tree Cinnamomum tenuipile the leaves accumulate almost 86-98% geraniol in their essential oil [PMID 15680985]. geraniol decreases the acitivity of a key polyamine biosynthesis enzyme, ornithine decarboxylase which is enhanced during cancer growth. The antiproliferative properties of geraniol are based on its inhibitory effect on polyamine metabolism. The oxidation products of geraniol, geranial and neral are often found together,this mixture is also called citral which imparts the characteristic 'lemon' flavor to the oils. Citral is a valuable flavor and scent regent used extensively in food and perfume industry [PMID 16150417], geraniol is also the key precursor of nerol, citronellol and their esters. Many plant enzymes that participate in the biosynthetic pathways of oil compounds have been characterized. geraniol is synthesized from geranyl diphosphate and geraniol synthase (GES) enzyme catalyzing this conversion has been isolated from many species. The flavor and aroma of Solanum lycopersicum has been modified by metabolic engineering of the basil GES gene under the control of the tomato ripening specific polygalactouronase promoter and successfully increased the monoterpene content [PMID 17592476].
